One subsystem of EMBL GEMs Shewanella waksmanii ATCC BAA 643, a genome-scale metabolic model of Shewanella waksmanii ATCC BAA 643: 10 reactions and 14 genes.
The model file names no subsystems; reactions are grouped by the subsystem or pathway that their identifiers have in BiGG, VMH, KEGG or MetaCyc, so a group may be only a fragment of its pathway.

reaction | equation | compartment | EC | gene rule | PMID
D-serine dehydrogenase | NADP+ + D-Serine <-> 2-Aminomalonate semialdehyde + H+ + NADPH | cytosol | - | WP_028773827.1 | -
L-serine dehydrogenase | NADP+ + L-Serine <-> 2-Aminomalonate semialdehyde + H+ + NADPH | cytosol | 1.1.1.276 | WP_028773718.1 or WP_028773827.1 | -
Glycerate kinase | ATP + (R)-Glycerate -> D-Glycerate 2-phosphate + ADP + H+ | cytosol | 2.7.1.31 | WP_028772324.1 | -
Phosphoglycerate dehydrogenase | 3-Phospho-D-glycerate + NAD+ -> 3-Phosphohydroxypyruvate + H+ + NADH | cytosol | 1.1.1.95 | WP_028772040.1 | -
Phosphoserine transaminase | 3-Phosphohydroxypyruvate + L-Glutamate -> 2-Oxoglutarate + O-Phospho-L-serine | cytosol | 2.6.1.52 | WP_028772197.1 | -
Phosphoserine phosphatase (L-serine) | H2O + O-Phospho-L-serine -> Phosphate + L-Serine | cytosol | 3.1.3.3 | WP_028772894.1 or WP_028774537.1 | -
Glycine hydroxymethyltransferase, reversible | L-Serine + 5,6,7,8-Tetrahydrofolate <-> Glycine + H2O + 5,10-Methylenetetrahydrofolate | cytosol | 2.1.2.1 | WP_028774087.1 | -
Glycine C-acetyltransferase | Acetyl-CoA + Glycine <-> L-2-Amino-3-oxobutanoate + CoA | cytosol | 2.3.1.37 | WP_028771997.1 or WP_037471325.1 | -
L-serine deaminase | L-Serine -> Ammonium + Pyruvate | cytosol | 4.3.1.19 | WP_028772456.1 or WP_028772498.1 or WP_028773644.1 | -
L-threonine dehydrogenase | NAD+ + L-Threonine -> L-2-Amino-3-oxobutanoate + H+ + NADH | cytosol | 1.1.1.103 | WP_028771998.1 | -

Genes: WP_028773827.1, WP_028774087.1, WP_028771997.1, WP_037471325.1, WP_028772324.1, WP_028773718.1, WP_028772040.1, WP_028772197.1, WP_028772894.1, WP_028774537.1, WP_028772456.1, WP_028772498.1, WP_028773644.1, WP_028771998.1

Subsystem: Glycine and Serine Metabolism